FAD biosynthesis in Rufibacter latericius

Class: Cofactor biosynthesis. Proteins placed by automatic annotation (unreviewed entries).

Sub-pathway: FAD from FMN
Step 1 of 1: FAD synthase (EC 2.7.7.2); riboflavin kinase (EC 2.7.1.26). Genes: EFB08_20270 (A0A3M9MC78)
  FMN + ATP + H(+) = FAD + diphosphate [RHEA:17237]
  riboflavin + ATP = FMN + ADP + H(+) [RHEA:14357]
